One subsystem of 1031753.3 (emmamglass/ProbioticsAndWomensHealth), a genome-scale metabolic model of Campylobacter lanienae NCTC 13004: 3 reactions and 2 genes.
The model file names no subsystems; reactions are grouped by the subsystem or pathway that their identifiers have in BiGG, VMH, KEGG or MetaCyc, so a group may be only a fragment of its pathway.
Identifiers like brad:BF49_6978 are KEGG genes, often of other species, which seem to stand in for this genome's matching genes.

1. R07385, EC 3.1.4.4
   Plasmenylethanolamine + H2O <=> Aminoethanol + 2-Acyl-1-(1-alkenyl)-sn-glycero-3-phosphate + H+  (cytosol)
   Genes: brad:BF49_6978

2. Plasmanylcholine 2-acylhydrolase, EC 3.1.1.4
   1-Radyl-2-acyl-sn-glycero-3-phosphocholine + H2O <=> 1-Alkyl-sn-glycero-3-phosphocholine + Carboxylic acid + H+  (cytosol)
   Genes: clx:CLAN_1499

3. Plasmenylethanolamine 2-acylhydrolase, EC 3.1.1.4
   H2O + Plasmenylethanolamine <=> 1-Alkenylglycerophosphoethanolamine + Carboxylic acid + H+  (cytosol)
   Genes: clx:CLAN_1499

Subsystem: Ether lipid metabolism